N-Glycan biosynthesis in Rhodococcus opacus (strain B4)
Subsystem of Path2Models BMID000000141993, a genome-scale metabolic model of Rhodococcus opacus (strain B4). It holds 1 reaction and 2 genes.
The model assigns no subsystems; reactions are grouped by the KEGG pathway of their KEGG reaction, so a group may be only a fragment of its pathway. Arrows are two-way because the pipeline did not curate directions.

1. GDPmannose:dolichyl-phosphate O-beta-D-mannosyltransferase, EC 2.4.1.83
   H(+) + GDP-alpha-D-mannose + Dolichyl phosphate <=> Dolichyl phosphate D-mannose + GDP(2-)  (intracellular)
   Genes: ROP_02620 or ROP_05690
   KEGG R01009